# Styrene degradation - Empedobacter falsenii
KEGG pathway efal00643
Organism: Empedobacter falsenii (Prokaryotes > Bacteria > Bacteroidota > Empedobacter)
Genes are placed on KEGG's reference pathway by orthology. The organism may not use every step.
Only part of this genome's gene assignments is listed here.
Class: Metabolism > Xenobiotics biodegradation and metabolism

Reactions
* Homogentisate => 4-Maleylacetoacetate. Homogentisate + Oxygen <=> 4-Maleylacetoacetate (R02519, EC 1.13.11.5). Catalysed by homogentisate 1,2-dioxygenase: FH779_08150.
